One subsystem of EMBL GEMs Sediminibacterium ginsengisoli DSM 22335, a genome-scale metabolic model of Sediminibacterium ginsengisoli DSM 22335: 63 reactions and 5 genes.
The model file names no subsystems; reactions are grouped by the subsystem or pathway that their identifiers have in BiGG, VMH, KEGG or MetaCyc, so a group may be only a fragment of its pathway.

- Acetate [extracellular space] <-> Acetate [periplasm]. Acetate transport via diffusion (extracellular to periplasm), encoded by WP_078830883.1 or WP_078832865.1.
- 2-Oxoglutarate [extracellular space] <-> 2-Oxoglutarate [periplasm]. Alpha-ketoglutarate transport via diffusion (extracellular to periplasm), no gene assigned.
- Arsenite [extracellular space] <-> Arsenite [periplasm]. Arsenite transport via diffusion (extracellular to periplasm), no gene assigned.
- L-Aspartate [extracellular space] <-> L-Aspartate [periplasm]. L-aspartate transport via diffusion (extracellular to periplasm), no gene assigned.
- Butyrate (n-C4:0) [extracellular space] <-> Butyrate (n-C4:0) [periplasm]. Butyrate transport via diffusion (extracellular to periplasm), encoded by WP_078830883.1 or WP_078832865.1.
- Calcium [extracellular space] <-> Calcium [periplasm]. Calcium (Ca+2) transport via diffusion (extracellular to periplasm) (EC 3.6.3.8), encoded by WP_078830883.1 or WP_078832865.1.
- Cadmium [extracellular space] <-> Cadmium [periplasm]. Cadmium (Cd+2) transport via diffusion (extracellular to periplasm), encoded by WP_078830883.1 or WP_078832865.1.
- Cellobiose [extracellular space] <-> Cellobiose [periplasm]. Cellobiose transport transport via diffusion extracellular to periplasm, encoded by WP_078832017.1.
- Cellobiose [periplasm] -> Cellobiose [cytosol]. Cellobiose transport via permease, no gene assigned.
- Chloride [extracellular space] <-> Chloride [periplasm]. Chloride (Cl-1) transport via diffusion (extracellular to periplasm), encoded by WP_078830883.1 or WP_078832865.1.
- CO2 [extracellular space] <-> CO2 [periplasm]. CO2 transport via diffusion (extracellular to periplasm), encoded by WP_078830883.1 or WP_078832865.1.
- Co2+ [extracellular space] <-> Co2+ [periplasm]. Cobalt (Co+2) transport via diffusion (extracellular to periplasm), encoded by WP_078830883.1 or WP_078832865.1.
- Cu2+ [extracellular space] <-> Cu2+ [periplasm]. Copper (Cu+2) transport via diffusion (extracellular to periplasm), encoded by WP_078830883.1 or WP_078832865.1.
- Cu+ [extracellular space] <-> Cu+ [periplasm]. Copper (Cu+1) transport via diffusion (extracellular to periplasm), encoded by WP_078830883.1 or WP_078832865.1.
- D Arabinose [extracellular space] <-> D Arabinose [periplasm]. D-arabinose transport via diffusion (extracellular to periplasm), encoded by WP_078832017.1.
- Deoxyguanosine [extracellular space] <-> Deoxyguanosine [periplasm]. Deoxyguanosine transport via diffusion (extracellular to periplasm), no gene assigned.
- Deoxyinosine [extracellular space] <-> Deoxyinosine [periplasm]. Deoxyinosine transport via diffusion (extracellular to periplasm), no gene assigned.
- Ethanol [extracellular space] <-> Ethanol [periplasm]. Ethanol transport via diffusion (extracellular to periplasm), encoded by WP_078830883.1 or WP_078832865.1.
- Fe2+ [extracellular space] <-> Fe2+ [periplasm]. Iron (II) transport via diffusion (extracellular to periplasm), encoded by WP_078830883.1 or WP_078832865.1.
- Fe3+ [extracellular space] <-> Fe3+ [periplasm]. Iron (III) transport via diffusion (extracellular to periplasm), encoded by WP_078830883.1 or WP_078832865.1.
- Formate [extracellular space] <-> Formate [periplasm]. Formate transport via diffusion (extracellular to periplasm), encoded by WP_078830883.1 or WP_078832865.1.
- D-Fructose [extracellular space] <-> D-Fructose [periplasm]. D-fructose transport via diffusion (extracellular to periplasm), no gene assigned.
- L-Fucose [extracellular space] <-> L-Fucose [periplasm]. L-fucose transport via diffusion (extracellular to periplasm), no gene assigned.
- D-Glucose 1-phosphate [extracellular space] <-> D-Glucose 1-phosphate [periplasm]. D-glucose 1-phosphate transport via diffusion, no gene assigned.
- Sn-Glycero-3-phosphoethanolamine [extracellular space] <-> Sn-Glycero-3-phosphoethanolamine [periplasm]. Glycero-3-phosphoethanolamine transport via diffusion (extracellular to periplasm), no gene assigned.
- Alpha-D-Galactose 1-phosphate [extracellular space] <-> Alpha-D-Galactose 1-phosphate [periplasm]. D-galactose 1-phosphate transport via diffusion (extracellular to periplasm), no gene assigned.
- D-Galactose [extracellular space] <-> D-Galactose [periplasm]. D-galactose transport via diffusion (extracellular to periplasm), no gene assigned.
- D-Galacturonate [extracellular space] <-> D-Galacturonate [periplasm]. D-galacturonate transport via diffusion (extracellular to periplasm), encoded by WP_078830883.1 or WP_078832865.1.
- D-Glucose [extracellular space] <-> D-Glucose [periplasm]. Glucose transport via diffusion (extracellular to periplasm), no gene assigned.
- D-Glucuronate [extracellular space] <-> D-Glucuronate [periplasm]. D-glucuronat transport via diffusion (extracellular to periplasm), encoded by WP_078830883.1 or WP_078832865.1.
- Glycerol [extracellular space] <-> Glycerol [periplasm]. Glycerol transport via diffusion (extracellular to periplasm), encoded by WP_078830883.1 or WP_078832865.1.
- Guanosine [extracellular space] <-> Guanosine [periplasm]. Guanosine transport via diffusion (extracellular to periplasm), no gene assigned.
- Reduced glutathione [extracellular space] <-> Reduced glutathione [periplasm]. Glutathione transport via diffusion (extracellular to periplasm), no gene assigned.
- H2O [extracellular space] <-> H2O [periplasm]. H2O transport via diffusion (extracellular to periplasm), encoded by WP_078830800.1 or WP_078830883.1 or WP_078831856.1 or WP_078832865.1 (can also be spontaneous).
- Hydrogen sulfide [extracellular space] <-> Hydrogen sulfide [periplasm]. H2s transport via diffusion (extracellular to periplasm), no gene assigned.
- H2 [extracellular space] <-> H2 [periplasm]. Hydrogen transport via diffusion (extracellular to periplasm), encoded by WP_078830883.1 or WP_078832865.1.
- L-Homoserine [extracellular space] <-> L-Homoserine [periplasm]. L-homoserine transport via diffusion (extracellular to periplasm), no gene assigned.
- H+ [extracellular space] <-> H+ [periplasm]. Proton transport via diffusion (extracellular to periplasm), encoded by WP_078830883.1 or WP_078832865.1.
- Hypoxanthine [extracellular space] <-> Hypoxanthine [periplasm]. Hypoxanthine transport via diffusion (extracellular to periplasm), encoded by WP_078830883.1 or WP_078832865.1.
- L-Isoleucine [extracellular space] <-> L-Isoleucine [periplasm]. L-isoleucine transport via diffusion (extracellular to periplasm), encoded by WP_078830883.1 or WP_078832865.1.
- Myo-Inositol [extracellular space] <-> Myo-Inositol [periplasm]. Inositol transport via diffusion (extracellular to periplasm), no gene assigned.
- Potassium [extracellular space] <-> Potassium [periplasm]. Potassium transport via diffusion (extracellular to periplasm), encoded by WP_078830883.1 or WP_078832865.1.
- L-Leucine [extracellular space] <-> L-Leucine [periplasm]. L-leucine transport via diffusion (extracellular to periplasm), encoded by WP_078830883.1 or WP_078832865.1.
- L-Lactate [extracellular space] <-> L-Lactate [periplasm]. L-lactate transport via diffusion (extracellular to periplasm), no gene assigned.
- Methanol [extracellular space] <-> Methanol [periplasm]. Methanol transport via diffusion (extracellular to periplasm), encoded by WP_078830883.1 or WP_078832865.1.
- L-Methionine [extracellular space] <-> L-Methionine [periplasm]. L-methionine transport via diffusion (extracellular to periplasm), no gene assigned.
- Magnesium [extracellular space] <-> Magnesium [periplasm]. Magnesium (Mg+2) transport via diffusion (extracellular to periplasm), encoded by WP_078830883.1 or WP_078832865.1.
- Mn2+ [extracellular space] <-> Mn2+ [periplasm]. Manganese (Mn+2) transport via diffusion (extracellular to periplasm), encoded by WP_078830883.1 or WP_078832865.1.
- Sodium [extracellular space] <-> Sodium [periplasm]. Sodium transport via diffusion (extracellular to periplasm), encoded by WP_078830883.1 or WP_078832865.1.
- Ammonium [extracellular space] <-> Ammonium [periplasm]. Ammonia transport via diffusion (extracellular to periplasm), encoded by WP_078830883.1 or WP_078832865.1 (can also be spontaneous).
- Nickel [extracellular space] <-> Nickel [periplasm]. Nickel transport via diffusion (extracellular to periplasm), encoded by WP_078830883.1 or WP_078832865.1.
- Nitrite [extracellular space] <-> Nitrite [periplasm]. Nitrite transport via diffusion (extracellular to periplasm), encoded by WP_078830883.1 or WP_078832865.1.
- Nitrate [extracellular space] <-> Nitrate [periplasm]. Nitrate transport via diffusion (extracellular to periplasm), encoded by WP_078830883.1 or WP_078832865.1.
- Phosphate [extracellular space] <-> Phosphate [periplasm]. Phosphate transport via diffusion (extracellular to periplasm), encoded by WP_078830883.1 or WP_078832865.1.
- Propionate (n-C3:0) [extracellular space] <-> Propionate (n-C3:0) [periplasm]. Propionate transport via diffusion, encoded by WP_078830883.1 or WP_078832865.1.
- Pyruvate [extracellular space] <-> Pyruvate [periplasm]. Pyruvate transport via diffusion (extracellular to periplasm), encoded by WP_078830883.1 or WP_078832865.1.
- Raffinose [extracellular space] <-> Raffinose [periplasm]. Raffinose transport transport via diffusion extracellular to periplasm, encoded by WP_078832017.1.
- Shikimate [extracellular space] <-> Shikimate [periplasm]. Shikimate transport via diffusion (extracellular to periplasm), no gene assigned.
- Sulfite [extracellular space] <-> Sulfite [periplasm]. Sulfite transport via diffusion (extracellular to periplasm), encoded by WP_078830883.1 or WP_078832865.1.
- Sulfate [extracellular space] <-> Sulfate [periplasm]. Sulfate transport via diffusion (extracellular to periplasm), encoded by WP_078830883.1 or WP_078832865.1.
- L-Threonine [extracellular space] <-> L-Threonine [periplasm]. L-threonine transport via diffusion (extracellular to periplasm), no gene assigned.
- Thiosulfate [extracellular space] <-> Thiosulfate [periplasm]. Thiosulfate transport via diffusion (extracellular to periplasm), encoded by WP_078830883.1 or WP_078832865.1.
- Zinc [extracellular space] <-> Zinc [periplasm]. Zinc (Zn+2) transport via diffusion (extracellular to periplasm), encoded by WP_078830883.1 or WP_078832865.1.

Subsystem: Transport, Outer Membrane Porin